adenine and adenosine salvage VI

Organism: Musa acuminata
Source: BananaCyc enzyme list, placed on PMN pathways by enzyme name (computationally predicted pathway/genome database)

Steps:
1. adenosine + ATP => H+ + AMP + ADP (EC 2.7.1.20; ADENOSINE-KINASE-RXN)
   enzyme: adenosine kinase, encoded by MA02_G00740, MA04_G28470

Genes (2): MA02_G00740, MA04_G28470

Identifier: PWY-6619
Pathway class: Adenine and Adenosine Salvage
Evidence in the reference record: computational

Summary (from the reference record of this pathway):
Adenosine nucleotides can be synthesized de novo. In that route AMP (AMP) is synthesized via inosine-5'-phosphate (IMP) and adenylo-succinate, which is converted to AMP by the action of adenylosuccinate lyase (see adenosine nucleotides de novo biosynthesis). Note that the free base adenine or the ribonucleoside adenosine are not produced via the de novo pathway. Many organisms can also recycle adenosine nucleotides by a combination of degradation and salvage pathways. The degradation pathways are responsible for the conversion of the nucleotides to the nucleoside (adenosine) and free base form (adenine), and further degradation to compounds that can be catabolized to basic building blocks (for example, see adenosine nucleotides degradation II). However, both adenosine and adenine can be salvaged by certain enzymes, and be converted back to nucleotide form. The enzyme adenosine kinase (EC 2.7.1.20) can phosphorylate adenosine directly to the mono-nucleotide AMP. The enzyme has been described in bacteria, yeast, plants and animals [PMID 5092557, 8577746, 11115893, 16511094, 17869216, 19329636]. Other routes from adenosine to AMP involve two steps, and are described in adenine and adenosine salvage I and adenine and adenosine salvage II. Either of these routes enables the organism to salvage the degradation products of adenosine nucleotides, and recycle them back to nucleotide form.
